Organism: Physcomitrium patens
Source: MapMan bin assignment (MapMan store resource 542)

Component APC3 (2):
pp3c11_22970v3.1, pp3c7_3760v3.1

Component APC6 (1):
pp3c16_8790v3.1

Component APC7 (1):
pp3c23_6980v3.1

Component APC8 (1):
pp3c11_17870v3.1

MapMan bin: Cell division > cell cycle organisation > metaphase to anaphase transition > Anaphase-Promoting Complex/Cyclosome (APC/C)-dependent ubiquitination > APC/C E3 ubiquitin protein ligase complex > arc lamp subcomplex
Identifier: 13.2.4.1.1.2
Parent bin: Cell division > cell cycle organisation > metaphase to anaphase transition > Anaphase-Promoting Complex/Cyclosome (APC/C)-dependent ubiquitination > APC/C E3 ubiquitin protein ligase complex
Child terms with annotated genes: Cell division > cell cycle organisation > metaphase to anaphase transition > Anaphase-Promoting Complex/Cyclosome (APC/C)-dependent ubiquitination > APC/C E3 ubiquitin protein ligase complex > arc lamp subcomplex > component APC3 (2); Cell division > cell cycle organisation > metaphase to anaphase transition > Anaphase-Promoting Complex/Cyclosome (APC/C)-dependent ubiquitination > APC/C E3 ubiquitin protein ligase complex > arc lamp subcomplex > component APC6 (1); Cell division > cell cycle organisation > metaphase to anaphase transition > Anaphase-Promoting Complex/Cyclosome (APC/C)-dependent ubiquitination > APC/C E3 ubiquitin protein ligase complex > arc lamp subcomplex > component APC7 (1); Cell division > cell cycle organisation > metaphase to anaphase transition > Anaphase-Promoting Complex/Cyclosome (APC/C)-dependent ubiquitination > APC/C E3 ubiquitin protein ligase complex > arc lamp subcomplex > component APC8 (1)
